IMP biosynthesis via de novo pathway in Tabrizicola piscis

Class: Purine metabolism. Proteins placed by automatic annotation (unreviewed entries).

Sub-pathway: IMP from 5-formamido-1-(5-phospho-D-ribosyl)imidazole-4-carboxamide
Step 1 of 1: IMP cyclohydrolase (EC 3.5.4.10); phosphoribosylaminoimidazolecarboxamide formyltransferase (EC 2.1.2.3). Genes: purH (EI545_09400, A0A3S8U5X1)
  IMP + H2O = 5-formamido-1-(5-phospho-D-ribosyl)imidazole-4-carboxamide [RHEA:18445]
  (6R)-10-formyltetrahydrofolate + 5-amino-1-(5-phospho-beta-D-ribosyl)imidazole-4-carboxamide = 5-formamido-1-(5-phospho-D-ribosyl)imidazole-4-carboxamide + (6S)-5,6,7,8-tetrahydrofolate [RHEA:22192]

Sub-pathway: N(1)-(5-phospho-D-ribosyl)glycinamide from 5-phospho-alpha-D-ribose 1-diphosphate
Step 1 of 2: amidophosphoribosyltransferase (EC 2.4.2.14). Genes: purF (EI545_01455, A0A3S8U223)
  5-phospho-beta-D-ribosylamine + L-glutamate + diphosphate = 5-phospho-alpha-D-ribose 1-diphosphate + L-glutamine + H2O [RHEA:14905]
Step 2 of 2: phosphoribosylamine--glycine ligase (EC 6.3.4.13). Genes: purD (EI545_02665, A0A3S8U2N0)
  5-phospho-beta-D-ribosylamine + glycine + ATP = N(1)-(5-phospho-beta-D-ribosyl)glycinamide + ADP + phosphate + H(+) [RHEA:17453]

Sub-pathway: N(2)-formyl-N(1)-(5-phospho-D-ribosyl)glycinamide from N(1)-(5-phospho-D-ribosyl)glycinamide (10-formyl THF route)
Step 1 of 1: phosphoribosylglycinamide formyltransferase 1 (EC 2.1.2.2). Genes: purN (EI545_18240, A0A3S8UA22)
  N(1)-(5-phospho-beta-D-ribosyl)glycinamide + (6R)-10-formyltetrahydrofolate = N(2)-formyl-N(1)-(5-phospho-beta-D-ribosyl)glycinamide + (6S)-5,6,7,8-tetrahydrofolate + H(+) [RHEA:15053]

Sub-pathway: 5-amino-1-(5-phospho-D-ribosyl)imidazole from N(2)-formyl-N(1)-(5-phospho-D-ribosyl)glycinamide
Step 1 of 2: phosphoribosylformylglycinamidine synthase (EC 6.3.5.3). Genes: purS (EI545_17005, A0A3S8U9G1), purL (EI545_20025, A0A3S8UBJ2)
  N(2)-formyl-N(1)-(5-phospho-beta-D-ribosyl)glycinamide + L-glutamine + ATP + H2O = 2-formamido-N(1)-(5-O-phospho-beta-D-ribosyl)acetamidine + L-glutamate + ADP + phosphate + H(+) [RHEA:17129]
Step 1 of 2: phosphoribosylformylglycinamidine synthase (EC 6.3.5.3); glutaminase (EC 3.5.1.2). Genes: purQ (EI545_16935, A0A3S8U9Y3)
  N(2)-formyl-N(1)-(5-phospho-beta-D-ribosyl)glycinamide + L-glutamine + ATP + H2O = 2-formamido-N(1)-(5-O-phospho-beta-D-ribosyl)acetamidine + L-glutamate + ADP + phosphate + H(+) [RHEA:17129]
  L-glutamine + H2O = L-glutamate + NH4(+) [RHEA:15889]
Step 2 of 2: phosphoribosylformylglycinamidine cyclo-ligase (EC 6.3.3.1). Genes: purM (EI545_18235, A0A3S8UAJ4)
  2-formamido-N(1)-(5-O-phospho-beta-D-ribosyl)acetamidine + ATP = 5-amino-1-(5-phospho-beta-D-ribosyl)imidazole + ADP + phosphate + H(+) [RHEA:23032]

Sub-pathway: 5-amino-1-(5-phospho-D-ribosyl)imidazole-4-carboxylate from 5-amino-1-(5-phospho-D-ribosyl)imidazole (N5-CAIR route)
Step 1 of 2: 5-(carboxyamino)imidazole ribonucleotide synthase (EC 6.3.4.18). Genes: purK (EI545_13380, A0A3S8UC30)
  5-amino-1-(5-phospho-beta-D-ribosyl)imidazole + hydrogencarbonate + ATP = 5-carboxyamino-1-(5-phospho-D-ribosyl)imidazole + ADP + phosphate + 2 H(+) [RHEA:19317]
Step 2 of 2: 5-(carboxyamino)imidazole ribonucleotide mutase (EC 5.4.99.18). Genes: purE (EI545_13385, A0A3S8U848)
  5-carboxyamino-1-(5-phospho-D-ribosyl)imidazole + H(+) = 5-amino-1-(5-phospho-D-ribosyl)imidazole-4-carboxylate [RHEA:13193]

Sub-pathway: 5-amino-1-(5-phospho-D-ribosyl)imidazole-4-carboxamide from 5-amino-1-(5-phospho-D-ribosyl)imidazole-4-carboxylate
Step 1 of 2: phosphoribosylaminoimidazolesuccinocarboxamide synthase (EC 6.3.2.6). Genes: purC (EI545_15430, A0A3S8U974), purC (EI545_17010, A0A3S8U9V6)
  5-amino-1-(5-phospho-D-ribosyl)imidazole-4-carboxylate + L-aspartate + ATP = (2S)-2-[5-amino-1-(5-phospho-beta-D-ribosyl)imidazole-4-carboxamido]succinate + ADP + phosphate + 2 H(+) [RHEA:22628]
Step 2 of 2: adenylosuccinate lyase (EC 4.3.2.2). Genes: EI545_18140 (A0A3S8UAH7)
  (2S)-2-[5-amino-1-(5-phospho-beta-D-ribosyl)imidazole-4-carboxamido]succinate = 5-amino-1-(5-phospho-beta-D-ribosyl)imidazole-4-carboxamide + fumarate [RHEA:23920]
  N(6)-(1,2-dicarboxyethyl)-AMP = fumarate + AMP [RHEA:16853]
